Phenylpropanoid biosynthesis in Geobacter sp. (strain M21)
Subsystem of Path2Models BMID000000141169, a genome-scale metabolic model of Geobacter sp. (strain M21). It holds 4 reactions and 2 genes.
The model assigns no subsystems; reactions are grouped by the KEGG pathway of their KEGG reaction, so a group may be only a fragment of its pathway. Arrows are two-way because the pipeline did not curate directions.

1. Donor:hydrogen-peroxide oxidoreductase (MNXR15520_i), EC 1.11.1.21, 1.11.1.7
   4-hydroxycinnamyl alcohol <=> p-hydroxyphenyl lignin  (intracellular)
   Genes: GM21_0311

2. Donor:hydrogen-peroxide oxidoreductase (MNXR15083_i), EC 1.11.1.21, 1.11.1.7
   coniferol <=> guaiacyl lignin  (intracellular)
   Genes: GM21_0311

3. Donor:hydrogen-peroxide oxidoreductase (MNXR35951_i), EC 1.11.1.21, 1.11.1.7
   sinapyl alcohol <=> syringal lignin  (intracellular)
   Genes: GM21_0311

4. 4-Coumarate:CoA ligase (AMP-forming) (MNXR227_i), EC 6.2.1.12
   diphosphate(3-) + AMP + 4-coumaroyl-CoA <=> CoA + ATP + trans-4-coumarate  (intracellular)
   Genes: MetaCyc_GHKM_2910_MONOMER